Carbon fixation pathways in prokaryotes - Roseovarius mucosus
KEGG pathway rmm00720
Organism: Roseovarius mucosus (Prokaryotes > Bacteria > Alphaproteobacteria > Roseovarius)
Genes are placed on KEGG's reference pathway by orthology. The organism may not use every step.
Only part of this genome's gene assignments is listed here.
Class: Metabolism > Energy metabolism

[3-Hydroxypropionate bi-cycle (module M00376, partly present)]
Step 1: Acetyl-CoA => Malonyl-CoA. ATP + Acetyl-CoA + HCO3- <=> ADP + Orthophosphate + Malonyl-CoA (R00742, EC 6.4.1.2). Catalysed by acetyl-CoA carboxylase, biotin carboxylase subunit: accC (ROSMUCSMR3_03723); acetyl-CoA carboxylase carboxyl transferase subunit alpha: accA (ROSMUCSMR3_01004); acetyl-CoA carboxylase carboxyl transferase subunit beta: accD (ROSMUCSMR3_00999); acetyl-CoA carboxylase biotin carboxyl carrier protein: accB (ROSMUCSMR3_03724).
Step 2: Malonyl-CoA => 3-Oxopropanoate. Reaction R00740.
Step 3: 3-Oxopropanoate => 3-Hydroxypropanoate. Reaction R09289.
Step 4: 3-Hydroxypropanoate => 3-Hydroxypropionyl-CoA. Reaction R09286.
Step 5: 3-Hydroxypropionyl-CoA => Propenoyl-CoA. Reaction R03045.
Step 6: Propenoyl-CoA => Propanoyl-CoA. Reaction R00919.
Step 7: Propanoyl-CoA => (S)-Methylmalonyl-CoA. Reaction R01859.
Step 8: (S)-Methylmalonyl-CoA => (R)-Methylmalonyl-CoA. (R)-Methylmalonyl-CoA <=> (S)-Methylmalonyl-CoA (R02765, EC 5.1.99.1). Catalysed by methylmalonyl-CoA/ethylmalonyl-CoA epimerase: ROSMUCSMR3_02702.
Step 9: (R)-Methylmalonyl-CoA <=> Succinyl-CoA (R00833, EC 5.4.99.2). Catalysed by methylmalonyl-CoA mutase: scpA (ROSMUCSMR3_01040).
Step 10: Succinyl-CoA => Succinate. Reaction R00406.
Step 11: Succinate <=> Fumarate. Quinone + Succinate <=> Hydroquinone + Fumarate (R02164, EC 1.3.5.1). Catalysed by succinate dehydrogenase flavoprotein subunit: sdhA (ROSMUCSMR3_02341); succinate dehydrogenase iron-sulfur subunit: sdhB (ROSMUCSMR3_02344); succinate dehydrogenase cytochrome b subunit: sdhC (ROSMUCSMR3_02339); succinate dehydrogenase flavoprotein subunit: frdA (ROSMUCSMR3_02045); succinate dehydrogenase iron-sulfur subunit: frdB (ROSMUCSMR3_02048); succinate dehydrogenase subunit C: ROSMUCSMR3_02047; succinate dehydrogenase subunit D: sdhC (ROSMUCSMR3_02046).
Step 12: Fumarate <=> (S)-Malate. (S)-Malate <=> Fumarate + H2O (R01082, EC 4.2.1.2). Catalysed by fumarate hydratase, class II: fumC (ROSMUCSMR3_00068).
Step 13: (S)-Malate => L-Malyl-CoA. Reaction R00406.
Step 14: L-Malyl-CoA <=> Acetyl-CoA + Glyoxylate (R00473, EC 4.1.3.24). Catalysed by malyl-CoA/(S)-citramalyl-CoA lyase: mcl1 (ROSMUCSMR3_02149), mcl1 (ROSMUCSMR3_03455).
Step 15: From the product of step 6: Propanoyl-CoA => L-erythro-3-Methylmalyl-CoA. Propanoyl-CoA + Glyoxylate <=> L-erythro-3-Methylmalyl-CoA (R00934, EC 4.1.3.24). Catalysed by malyl-CoA/(S)-citramalyl-CoA lyase: mcl1.
Step 16: L-erythro-3-Methylmalyl-CoA => 2-Methylfumaryl-CoA. L-erythro-3-Methylmalyl-CoA <=> 2-Methylfumaryl-CoA + H2O (R05076, EC 4.2.1.148). Catalysed by 2-methylfumaryl-CoA hydratase: mch (ROSMUCSMR3_02502).
Step 17: 2-Methylfumaryl-CoA <=> 3-Methylfumaryl-CoA (R09283, EC 5.4.1.3). Catalysed by 2-methylfumaryl-CoA isomerase: mct (ROSMUCSMR3_03781).
Step 18: 3-Methylfumaryl-CoA => (3S)-Citramalyl-CoA. 3-Methylfumaryl-CoA + H2O <=> (3S)-Citramalyl-CoA (R09282, EC 4.2.1.153). Catalysed by 3-methylfumaryl-CoA hydratase: meh (ROSMUCSMR3_02201).
Step 19: (3S)-Citramalyl-CoA <=> Acetyl-CoA + Pyruvate (R00237, EC 4.1.3.25). Catalysed by malyl-CoA/(S)-citramalyl-CoA lyase: mcl1.

[Reductive citrate cycle (Arnon-Buchanan cycle) (module M00173, partly present)]
Step 1: Acetyl-CoA => Pyruvate. Reaction R01196 or R10866.
Step 2: Pyruvate => Phosphoenolpyruvate. ATP + Pyruvate + Orthophosphate <=> AMP + Phosphoenolpyruvate + Diphosphate (R00206, EC 2.7.9.1). Catalysed by pyruvate, orthophosphate dikinase: ppdK (ROSMUCSMR3_03648).
Step 3: Phosphoenolpyruvate => Oxaloacetate. Reaction R00345.
  Alternative to steps 2-3: Pyruvate => Oxaloacetate. ATP + Pyruvate + HCO3- <=> ADP + Orthophosphate + Oxaloacetate (R00344, EC 6.4.1.1). Catalysed by pyruvate carboxylase: cfiB (ROSMUCSMR3_00823).
Step 4: Oxaloacetate => (S)-Malate. (S)-Malate + NAD+ <=> Oxaloacetate + NADH + H+ (R00342, EC 1.1.1.37). Catalysed by malate dehydrogenase: mdh (ROSMUCSMR3_02508).
Step 5: (S)-Malate <=> Fumarate. Reaction R01082 (fumC), as in step 12 of module M00376.
Step 6: Fumarate <=> Succinate. Reaction R02164 (sdhA, sdhB, sdhC, frdA, frdB, ROSMUCSMR3_02047), as in step 11 of module M00376.
Step 7: Succinate => Succinyl-CoA. ATP + Succinate + CoA <=> ADP + Orthophosphate + Succinyl-CoA (R00405, EC 6.2.1.5). Catalysed by succinyl-CoA synthetase alpha subunit: sucD (ROSMUCSMR3_02510).
Step 8: Succinyl-CoA => 2-Oxoglutarate. Reaction R01197.
Step 9: 2-Oxoglutarate => Isocitrate. Isocitrate + NADP+ <=> 2-Oxoglutarate + CO2 + NADPH + H+ (R00267, EC 1.1.1.42). Catalysed by isocitrate dehydrogenase: icd (ROSMUCSMR3_01738).
Step 10: Isocitrate => cis-Aconitate. Isocitrate <=> cis-Aconitate + H2O (R01900, EC 4.2.1.3). Catalysed by aconitate hydratase A / 2-methylisocitrate dehydratase: acnA (ROSMUCSMR3_00788).
Step 11: cis-Aconitate => Citrate. Citrate <=> cis-Aconitate + H2O (R01325, EC 4.2.1.3). Catalysed by aconitate hydratase A / 2-methylisocitrate dehydratase: acnA.
Step 12: Citrate => (3S)-Citryl-CoA. Reaction R01322.
Step 13: (3S)-Citryl-CoA => Oxaloacetate + Acetyl-CoA. Reaction R00354.

[Further reactions]
  Acetoacetyl-CoA => Acetyl-CoA. 2 Acetyl-CoA <=> CoA + Acetoacetyl-CoA (R00238, EC 2.3.1.9). Catalysed by acetyl-CoA C-acetyltransferase: bktB (ROSMUCSMR3_01845), phbA (ROSMUCSMR3_02368), fadA (ROSMUCSMR3_02391), thlA (ROSMUCSMR3_03092).
  Formate + Tetrahydrofolate => 10-Formyltetrahydrofolate. Tetrahydrofolate + Formate + ATP <=> ADP + Orthophosphate + 10-Formyltetrahydrofolate (R00943, EC 6.3.4.3). Catalysed by formate--tetrahydrofolate ligase: fhs (ROSMUCSMR3_01975).
  10-Formyltetrahydrofolate => 5,10-Methenyltetrahydrofolate. 5,10-Methenyltetrahydrofolate + H2O <=> 10-Formyltetrahydrofolate + H+ (R01655, EC 3.5.4.9). Catalysed by methylenetetrahydrofolate dehydrogenase (NADP+) / methenyltetrahydrofolate cyclohydrolase: folD (ROSMUCSMR3_01974).
  5,10-Methenyltetrahydrofolate => 5,10-Methylenetetrahydrofolate. 5,10-Methylenetetrahydrofolate + NADP+ <=> 5,10-Methenyltetrahydrofolate + NADPH (R01220, EC 1.5.1.5). Catalysed by methylenetetrahydrofolate dehydrogenase (NADP+) / methenyltetrahydrofolate cyclohydrolase: folD.
  Acetyl phosphate <=> Acetate. ATP + Acetate <=> ADP + Acetyl phosphate (R00315, EC 2.7.2.1). Catalysed by acetate kinase: ackA (ROSMUCSMR3_02451).
  Acetate => Acetyl-CoA. ATP + Acetate + CoA <=> AMP + Diphosphate + Acetyl-CoA (R00235, EC 6.2.1.1). Catalysed by acetyl-CoA synthetase: acsA (ROSMUCSMR3_00246), acsA (ROSMUCSMR3_02643).
